# Polycyclic aromatic hydrocarbon degradation - Kluyvera sp. CRP
KEGG pathway klu00624
Organism: Kluyvera sp. CRP (Prokaryotes > Bacteria > Enterobacteria > Kluyvera)
Genes are placed on KEGG's reference pathway by orthology. The organism may not use every step.
Class: Metabolism > Xenobiotics biodegradation and metabolism

[Reactions]
3,4-Dihydroxybenzoate => 3-Carboxy-cis,cis-muconate. 3,4-Dihydroxybenzoate + Oxygen <=> 3-Carboxy-cis,cis-muconate (R01631, EC 1.13.11.3). Catalysed by protocatechuate 3,4-dioxygenase, alpha subunit: pcaG (K7B04_18065); protocatechuate 3,4-dioxygenase, beta subunit: pcaH (K7B04_18060).
Fluorene => Fluoren-9-ol. Fluorene + Oxygen + NADH + H+ <=> Fluoren-9-ol + NAD+ + H2O (R05422, EC 1.14.12.12, 1.14.12.-). Catalysed by naphthalene 1,2-dioxygenase ferredoxin component: K7B04_17415; naphthalene 1,2-dioxygenase ferredoxin reductase component: K7B04_17400.
Fluorene => (+)-(3S,4R)-cis-3,4-Dihydroxy-3,4-dihydrofluorene. Fluorene + Oxygen + NADH + H+ <=> (+)-(3S,4R)-cis-3,4-Dihydroxy-3,4-dihydrofluorene + NAD+ (R05423, EC 1.14.12.12). Catalysed by naphthalene 1,2-dioxygenase ferredoxin component: K7B04_17415; naphthalene 1,2-dioxygenase ferredoxin reductase component: K7B04_17400.
Anthracene => Anthracene-cis-1,2-dihydrodiol. Anthracene + Oxygen + NADH + H+ <=> Anthracene-cis-1,2-dihydrodiol + NAD+ (R07704, EC 1.14.12.12). Catalysed by naphthalene 1,2-dioxygenase ferredoxin component: K7B04_17415; naphthalene 1,2-dioxygenase ferredoxin reductase component: K7B04_17400.
Benzo[a]pyrene => Benzo[a]pyrene-cis-9,10-dihydrodiol. Benzo[a]pyrene + Oxygen + NADH + H+ <=> Benzo[a]pyrene-cis-9,10-dihydrodiol + NAD+ (R09159, EC 1.14.12.12). Catalysed by naphthalene 1,2-dioxygenase ferredoxin component: K7B04_17415; naphthalene 1,2-dioxygenase ferredoxin reductase component: K7B04_17400.

[Compounds on the reference map, across all species]
Catechol; 3,4-Dihydroxybenzoate; 3-Hydroxybenzoate; Salicylate; 3-Carboxy-cis,cis-muconate; 3-(2-Hydroxyphenyl)propanoate; Indanone; Phthalate; Dihydrocoumarin; Naphthalene-1,2-diol; 2-Carboxybenzaldehyde; Phenanthrene-3,4-diol; 1-Hydroxy-2-naphthoate; 3,4-Dihydroxyphthalate; 4,5-Dihydroxyphthalate; (+)-cis-3,4-Dihydrophenanthrene-3,4-diol; 4-Carboxy-2-hydroxymuconate semialdehyde; cis-4,5-Dihydroxycyclohexa-1(6),2-diene-1,2-dicarboxylate; (3S,4R)-3,4-Dihydroxycyclohexa-1,5-diene-1,4-dicarboxylate; Terephthalate; 4-Hydroxyphthalate; Fluoren-9-ol; Fluoren-9-one; Benzo[a]pyrene; Fluorene; 3,4-Dihydroxyfluorene; 2-Hydroxy-4-(1-oxo-1,3-dihydro-2H-inden-2-ylidene)-but-2-enoic acid; 2-Formyl-1-indanone; 3-Hydroxy-1-indanone; (+)-(3S,4R)-cis-3,4-Dihydroxy-3,4-dihydrofluorene; 3,4-Dihydroxy-3,4-dihydro-9-fluorenone; 4-Hydroxy-9-fluorenone; 1,2-Dihydroxyfluorene; 2-Hydroxy-4-(2-oxo-1,3-dihydro-2H-inden-1-ylidene)but-2-enoic acid; 1-Formyl-2-indanone; 2-Indanone; 3-Isochromanone; Phenanthrene; 2-Hydroxy-2H-benzo[h]chromene-2-carboxylate; cis-4-(1'-Hydroxynaphth-2'-yl)-2-oxobut-3-enoate; 1-Hydroxy-2-naphthaldehyde; trans-9(S),10(S)-Dihydrodiolphenanthrene; Phenanthrene-9,10-oxide; 9-Hydroxyphenanthrene; Phenanthrene-1,2-oxide; 1-Phenanthrol; 1-Methoxyphenanthrene; Anthracene; Pyrene; 1-Hydroxypyrene; (3Z)-4-(2-Carboxyphenyl)-2-oxobut-3-enoate; Anthracene-cis-1,2-dihydrodiol; 1,2-Anthracenediol; Anthracene-9,10-dihydrodiol; 9,10-Dihydroxyanthracene; Anthraquinone; 1-Methoxy-2-hydroxyanthracene; 3-(2-Carboxyvinyl)naphthalene-2-carboxylic acid; 4-(3-Hydroxy-2-naphthyl)-2-oxobut-3-enoic acid; 6,7-Benzocoumarin; 3-Hydroxy-2-naphthoate; 2,3-Dihydroxynaphthalene; 3-[6-(Carboxymethylene)cyclohexa-2,4-dien-1-ylidene]-2-oxopropanate; 1,2-Dihydrophthalic acid; 1-Hydro-1,1a-dihydroxy-9-fluorenone; 2,3-Dihydroxy-2'-carboxybiphenyl; 2-Hydroxy-6-oxo-6-(2-carboxyphenyl)-hexa-2,4-dienoate; cis-4,5-Dihydroxy-4,5-dihydropyrene; 4,5-Dihydroxypyrene; Pyrene-4,5-dione; Phenanthrene-4,5-dicarboxylate; Phenanthrene-4-carboxylate; Pyrene-4,5-oxide; trans-4,5-Dihydroxy-4,5-dihydropyrene; cis-3,4-Phenanthrenedihydrodiol-4-carboxylate; Pyrene-1,6-dione; Pyrene-1,8-dione; 1-Methoxypyrene; 1,6-Dimethoxypyrene; 1-Hydroxy-6-methoxypyrene; 1-Methoxypyrene-6,7-oxide; 1,6-Dihydroxypyrene; 1,8-Dihydroxypyrene; 1-Hydroxypyrene-6,7-oxide; 1-Hydroxypyrene-7,8-oxide; Pyrene-1,2-oxide; 1-Pyrenylsulfate; Benzo[a]pyrene-cis-4,5-dihydrodiol; cis-4-(7-Hydroxtpyren-8-yl)-2-oxobut-3-enoate; cis-4-(8-Hydroxypyren-7-yl)-2-oxobut-3-enoate; 7,8-Dihydropyrene-8-carboxylate; 7,8-Dihydropyrene-7-carboxylate; Benzo[a]pyrene-cis-7,8-dihydrodiol; Benzo[a]pyrene-cis-9,10-dihydrodiol; 4,5-Chrysenedicarboxylate; 9,10-Dihydroxybenzo[a]pyrene; 4,5-Dihydroxybenzo[a]pyrene; 11,12-Dihydroxybenzo[a]pyrene; 10-Oxabenzo[def]chrysen-9-one; 5-Chrysenecarboxylate; 4-Chrysenecarboxylate; Benzo[a]pyrene-cis-11,12-dihydrodiol; Benzo[a]pyrene-trans-11,12-dihydrodiol; Benzo[a]pyrene-11,12-epoxide; Phthalate 3,4-cis-dihydrodiol; 4-(2-Hydroxyethoxycarbonyl)benzoate; Poly(ethylene terephthalate)

[Related pathways]
Benzoate degradation; Naphthalene degradation
